A KEGG organism pathway
Organism: Clavibacter phaseoli (Prokaryotes > Bacteria > Actinomycetota > Clavibacter)
Projected from a reference pathway through KEGG orthologs, so not all of it need apply to this organism.

Reactions
  L-Asparagine => L-Aspartate. L-Asparagine + H2O <=> L-Aspartate + Ammonia (R00485, EC 3.5.1.1). Catalysed by L-asparaginase / beta-aspartyl-peptidase: FGI33_05195.
  3-Cyano-L-alanine => gamma-Glutamyl-beta-cyanoalanine. 3-Cyano-L-alanine + L-Glutamate <=> gamma-Glutamyl-beta-cyanoalanine + H2O (R03970, EC 2.3.2.2). Catalysed by gamma-glutamyltranspeptidase / glutathione hydrolase: FGI33_03495.
  3-Aminopropiononitrile => gamma-Glutamyl-beta-aminopropiononitrile. 3-Aminopropiononitrile + L-Glutamate <=> gamma-Glutamyl-beta-aminopropiononitrile + H2O (R03971, EC 2.3.2.2). Catalysed by gamma-glutamyltranspeptidase / glutathione hydrolase: FGI33_03495.
  Dhurrin => (S)-4-Hydroxymandelonitrile. Dhurrin + H2O <=> (S)-4-Hydroxymandelonitrile + beta-D-Glucose (R10035, EC 3.2.1.21). Catalysed by beta-glucosidase: FGI33_08090, FGI33_08580; beta-glucosidase: FGI33_01905, FGI33_08920.
  Glycine <=> L-Serine. 5,10-Methylenetetrahydrofolate + Glycine + H2O <=> Tetrahydrofolate + L-Serine (R00945, EC 2.1.2.1). Catalysed by glycine hydroxymethyltransferase: FGI33_00685.
  Prunasin => Mandelonitrile. Prunasin + H2O <=> Mandelonitrile + D-Glucose (R02558, EC 3.2.1.21). Catalysed by beta-glucosidase: FGI33_08090, FGI33_08580; beta-glucosidase: FGI33_01905, FGI33_08920.
  Amygdalin => Prunasin. Prunasin + D-Glucose <=> Amygdalin + H2O (R02985, EC 3.2.1.21). Catalysed by beta-glucosidase: FGI33_08090, FGI33_08580; beta-glucosidase: FGI33_01905, FGI33_08920.
  Lotaustralin => (2R)-2-Hydroxy-2-methylbutanenitrile. Lotaustralin + H2O <=> (2R)-2-Hydroxy-2-methylbutanenitrile + beta-D-Glucose (R10039, EC 3.2.1.21). Catalysed by beta-glucosidase: FGI33_08090, FGI33_08580; beta-glucosidase: FGI33_01905, FGI33_08920.
  Linamarin => Acetone cyanohydrin. Linamarin + H2O <=> Acetone cyanohydrin + beta-D-Glucose (R10040, EC 3.2.1.21). Catalysed by beta-glucosidase: FGI33_08090, FGI33_08580; beta-glucosidase: FGI33_01905, FGI33_08920.

The pathway described above: Cyanoamino acid metabolism - Clavibacter phaseoli
KEGG pathway cpha00460
Class: Metabolism > Metabolism of other amino acids
